# Arginine and proline metabolism - Candidatus Methylopumilus rimovensis
KEGG pathway mrk00330
Organism: Candidatus Methylopumilus rimovensis (Prokaryotes > Bacteria > Betaproteobacteria > Methylopumilus)
Genes are placed on KEGG's reference pathway by orthology. The organism may not use every step.
Only part of this genome's gene assignments is listed here.
Class: Metabolism > Amino acid metabolism

Reactions
L-Arginine => Agmatine. L-Arginine <=> Agmatine + CO2 (R00566, EC 4.1.1.19). Catalysed by arginine decarboxylase: FIT61_04010.
Peptide => L-Proline. Peptide + H2O <=> L-Proline + Peptide (R00135, EC 3.4.11.5). Catalysed by proline iminopeptidase: pip (FIT61_01160).
